CTP biosynthesis via de novo pathway in Onchocerca ochengi

Class: Pyrimidine metabolism. Proteins placed by automatic annotation (unreviewed entries).

Sub-pathway: CTP from UDP
Step 2 of 2: CTP synthase (glutamine hydrolyzing) (EC 6.3.4.2). Genes: NOO_LOCUS12253 (A0A182EVR0), NOO_LOCUS13602 (A0A182EZJ3)
  UTP + L-glutamine + ATP + H2O = CTP + L-glutamate + ADP + phosphate + 2 H(+) [RHEA:26426]
